A KEGG organism pathway
Organism: Labrus mixtus (cuckoo wrasse) (Eukaryotes > Animals > Fishes > other Teleostei)
The steps and any description are KEGG's general ones. This genome's genes are matched to them by orthology.

Genes
* 132989980: membrane cofactor protein-like [K04007]
* 132980320: uncharacterized protein LOC132980320 [K05413]
* vsig8b (132973882): coxsackievirus and adenovirus receptor [K06788]
* cxadr (132988496): coxsackievirus and adenovirus receptor [K06788]
* vsig8a (132992503): coxsackievirus and adenovirus receptor [K06788]

This pathway is Virion - Adenovirus - Labrus mixtus (cuckoo wrasse).
KEGG pathway lmix03267
Class: Genetic Information Processing > Information processing in viruses
